# Protein homeostasis > ubiquitin-proteasome system > 26S proteasome

Organism: Amborella trichopoda
Source: MapMan bin assignment (PLAZA 5.0)

Protein homeostasis > ubiquitin-proteasome system > 26S proteasome > 20S core particle (17):
- ATR0053G015
- ATR0068G042
- ATR0099G004
- ATR0564G008
- ATR0626G170
- ATR0665G219
- ATR0665G267
- ATR0665G448
- ATR0693G251
- ATR0712G143
- ATR0752G002
- ATR0752G022
- ATR0796G312
- ATR0810G122
- ATR1096G130
- ATR1120G105
- ATR1149G082

Protein homeostasis > ubiquitin-proteasome system > 26S proteasome > 19S regulatory particle (23):
- ATR0006G047
- ATR0006G053
- ATR0394G001
- ATR0579G146
- ATR0580G300
- ATR0598G049
- ATR0602G090
- ATR0605G351
- ATR0618G324
- ATR0626G233
- ATR0681G037
- ATR0681G172
- ATR0691G112
- ATR0706G054
- ATR0706G286
- ATR0757G086
- ATR0796G134
- ATR0824G170
- ATR0829G217
- ATR1089G042
- ATR1127G188
- ATR1145G051
- ATR1154G043

Protein homeostasis > ubiquitin-proteasome system > 26S proteasome > regulation (1):
ATR1134G026

Identifier: 19.2.5
Parent bin: Protein homeostasis > ubiquitin-proteasome system
Child terms with annotated genes: Protein homeostasis > ubiquitin-proteasome system > 26S proteasome > 20S core particle (17); Protein homeostasis > ubiquitin-proteasome system > 26S proteasome > 19S regulatory particle (23); Protein homeostasis > ubiquitin-proteasome system > 26S proteasome > regulation (1)
